Hydrogen sulfide biosynthesis in Rivihabitans pingtungensis

Class: Sulfur metabolism. Proteins placed by automatic annotation (unreviewed entries).

Sub-pathway: sulfite from sulfate
Step 1 of 3: sulfate adenylyltransferase (EC 2.7.7.4). Genes: cysN (DFR34_11537, A0A318KPS2), cysD (DFR34_11538, A0A318KPW6)
  sulfate + ATP + H(+) = adenosine 5'-phosphosulfate + diphosphate [RHEA:18133]
